D-glycero-D-manno-heptose 7-phosphate biosynthesis in Rodentibacter heidelbergensis

Class: Carbohydrate biosynthesis. Proteins placed by automatic annotation (unreviewed entries).

Sub-pathway: D-glycero-alpha-D-manno-heptose 7-phosphate and D-glycero-beta-D-manno-heptose 7-phosphate from sedoheptulose 7-phosphate
Step 1 of 1: D-sedoheptulose-7-phosphate isomerase (EC 5.3.1.28). Genes: gmhA (BKK48_07935, A0A1V3I8S7)
  2 D-sedoheptulose 7-phosphate = D-glycero-alpha-D-manno-heptose 7-phosphate + D-glycero-beta-D-manno-heptose 7-phosphate [RHEA:27489]
